# Arginine and proline metabolism - Endosymbiont 'TC1' of Trimyema compressum
KEGG pathway ett00330
Organism: Endosymbiont 'TC1' of Trimyema compressum (Prokaryotes > Bacteria > other Bacillota > unclassified Bacillota)
Projected from a reference pathway through KEGG orthologs, so not all of it need apply to this organism.
Only part of this genome's gene assignments is listed here.
Class: Metabolism > Amino acid metabolism

## Polyamine biosynthesis, arginine => agmatine => putrescine => spermidine (module M00133, complete in this genome)
(1) L-Arginine => Agmatine. L-Arginine <=> Agmatine + CO2 (R00566, EC 4.1.1.19). Catalysed by arginine decarboxylase: AZF37_05460.
(2) Agmatine => Putrescine. Agmatine + H2O <=> Putrescine + Urea (R01157, EC 3.5.3.11). Catalysed by agmatinase: AZF37_05455.
(3) New starting compound: S-Adenosyl-L-methionine => S-Adenosylmethioninamine. S-Adenosyl-L-methionine + H+ <=> S-Adenosylmethioninamine + CO2 (R00178, EC 4.1.1.50). Catalysed by S-adenosylmethionine decarboxylase: AZF37_05450.
(4) S-Adenosylmethioninamine + Putrescine => Spermidine. S-Adenosylmethioninamine + Putrescine <=> 5'-Methylthioadenosine + Spermidine (R01920, EC 2.5.1.16). Catalysed by spermidine synthase: AZF37_05445.

## Proline biosynthesis, glutamate => proline (module M00015, complete in this genome)
(1) L-Glutamate => L-Glutamyl 5-phosphate. ATP + L-Glutamate <=> ADP + L-Glutamyl 5-phosphate (R00239, EC 2.7.2.11). Catalysed by glutamate 5-kinase: AZF37_05765.
(2) L-Glutamyl 5-phosphate => L-Glutamate 5-semialdehyde. L-Glutamate 5-semialdehyde + Orthophosphate + NADP+ <=> L-Glutamyl 5-phosphate + NADPH + H+ (R03313, EC 1.2.1.41). Catalysed by glutamate-5-semialdehyde dehydrogenase: proA (AZF37_05760).
(3) L-Glutamate 5-semialdehyde <=> (S)-1-Pyrroline-5-carboxylate. L-Glutamate 5-semialdehyde <=> (S)-1-Pyrroline-5-carboxylate + H2O (R03314). Non-enzymatic.
(4) (S)-1-Pyrroline-5-carboxylate <=> L-Proline. L-Proline + NADP+ <=> (S)-1-Pyrroline-5-carboxylate + NADPH + H+ (R01251, EC 1.5.1.2). Catalysed by pyrroline-5-carboxylate reductase: AZF37_02435.

## Further reactions
* (S)-1-Pyrroline-5-carboxylate <=> L-Proline. L-Proline + NAD+ <=> (S)-1-Pyrroline-5-carboxylate + NADH + H+ (R01248, EC 1.5.1.2). Catalysed by pyrroline-5-carboxylate reductase: AZF37_02435.
* L-1-Pyrroline-3-hydroxy-5-carboxylate => Hydroxyproline. Hydroxyproline + NAD+ <=> L-1-Pyrroline-3-hydroxy-5-carboxylate + NADH + H+ (R03291, EC 1.5.1.2). Catalysed by pyrroline-5-carboxylate reductase: AZF37_02435.
* L-1-Pyrroline-3-hydroxy-5-carboxylate => Hydroxyproline. Hydroxyproline + NADP+ <=> L-1-Pyrroline-3-hydroxy-5-carboxylate + NADPH + H+ (R03293, EC 1.5.1.2). Catalysed by pyrroline-5-carboxylate reductase: AZF37_02435.

## Modules complete in this genome
* Polyamine biosynthesis, arginine => agmatine => putrescine => spermidine (M00133)
* Proline biosynthesis, glutamate => proline (M00015)
